Phosphatidylglycerol biosynthesis in Pseudolactococcus hodotermopsidis

Class: Phospholipid metabolism. Proteins placed by automatic annotation (unreviewed entries).

Sub-pathway: phosphatidylglycerol from CDP-diacylglycerol
Step 1 of 2: CDP-diacylglycerol--glycerol-3-phosphate 1-phosphatidyltransferase (EC 2.7.8.5). Genes: pgsA (Hs30E_13230, A0A6A0BBQ4)
  a CDP-1,2-diacyl-sn-glycerol + sn-glycerol 3-phosphate = a 1,2-diacyl-sn-glycero-3-phospho-(1'-sn-glycero-3'-phosphate) + CMP + H(+) [RHEA:12593]
